Cellular respiration > oxidative phosphorylation > ATP synthase complex > membrane MF0 subcomplex > subunit ATP6
Zoysia japonica ssp. nagirizaki, MapMan bin assignment (PLAZA 5.0)

Identifier: 2.4.6.1.7
Parent bin: Cellular respiration > oxidative phosphorylation > ATP synthase complex > membrane MF0 subcomplex

Genes assigned to this bin (1):
- Zjn_sc00209.1.g00360.1.sm.mkhc
